# Chloroalkane and chloroalkene degradation - Paracoccus fistulariae
KEGG pathway pfis00625
Organism: Paracoccus fistulariae (Prokaryotes > Bacteria > Alphaproteobacteria > Paracoccus)
Genes are placed on KEGG's reference pathway by orthology. The organism may not use every step.
Only part of this genome's gene assignments is listed here.
Class: Metabolism > Xenobiotics biodegradation and metabolism

## Reactions
  Formaldehyde => Formate. Formaldehyde + NAD+ + H2O <=> Formate + NADH + H+ (R00604, EC 1.2.1.46). Catalysed by glutathione-independent formaldehyde dehydrogenase: fdhA (JHX87_05665).
  Chloroacetaldehyde => Chloroacetic acid. Chloroacetaldehyde + NAD+ + H2O <=> Chloroacetic acid + NADH + H+ (R05286, EC 1.2.1.3). Catalysed by aldehyde dehydrogenase (NAD+): JHX87_02985, JHX87_13230, JHX87_15040.
  trans-3-Chloro-2-propene-1-ol => trans-3-Chloroallyl aldehyde. trans-3-Chloro-2-propene-1-ol + NAD+ <=> trans-3-Chloroallyl aldehyde + NADH + H+ (R05233, EC 1.1.1.1). Catalysed by S-(hydroxymethyl)glutathione dehydrogenase / alcohol dehydrogenase: JHX87_12320; alcohol dehydrogenase, propanol-preferring: adhP (JHX87_12585).
  trans-3-Chloroallyl aldehyde => trans-3-Chloroacrylic acid. trans-3-Chloroallyl aldehyde + H2O <=> trans-3-Chloroacrylic acid + 2 H+ (R05237, EC 1.2.1.3). Catalysed by aldehyde dehydrogenase (NAD+): JHX87_02985, JHX87_13230, JHX87_15040.
  cis-3-Chloro-2-propene-1-ol => cis-3-Chloroallyl aldehyde. cis-3-Chloro-2-propene-1-ol + NAD+ <=> cis-3-Chloroallyl aldehyde + NADH + H+ (R05234, EC 1.1.1.1). Catalysed by S-(hydroxymethyl)glutathione dehydrogenase / alcohol dehydrogenase: JHX87_12320; alcohol dehydrogenase, propanol-preferring: adhP.
  cis-3-Chloroallyl aldehyde => cis-3-Chloroacrylic acid. cis-3-Chloroallyl aldehyde + H2O <=> cis-3-Chloroacrylic acid + 2 H+ (R05238, EC 1.2.1.3). Catalysed by aldehyde dehydrogenase (NAD+): JHX87_02985, JHX87_13230, JHX87_15040.
